Pyruvate oxidation in Aquisphaera giovannonii OJF2

Genome GCF_008087625.1 (Planctomycetota); 8 of 10 orthologous groups present.

- AcoB, Pyruvate/2-oxoglutarate/acetoin dehydrogenase complex, dehydrogenase (E1) component, beta subunit (COG0022; EC 1.2.4.1): OJF2_RS09395 (WP_148593307.1, 338 aa), OJF2_RS25535 (WP_148596310.1, 327 aa)
- AceF, Pyruvate/2-oxoglutarate dehydrogenase complex, dihydrolipoamide acyltransferase (E2) component (COG0508; EC 2.3.1.12): OJF2_RS01440 (WP_148590588.1, 402 aa), OJF2_RS07885 (WP_148592802.1, 116 aa), OJF2_RS09405 (WP_210420469.1, 348 aa), OJF2_RS14945 (WP_210420532.1, 294 aa), OJF2_RS23710 (WP_148595997.1, 441 aa), OJF2_RS25540 (WP_148596311.1, 448 aa)
- PorA, Pyruvate:ferredoxin oxidoreductase or related 2-oxoacid:ferredoxin oxidoreductase, alpha subunit (COG0674; EC 1.2.7.1): OJF2_RS11770 (WP_210420496.1, 1192 aa), OJF2_RS21315 (WP_148595568.1, 651 aa)
- PorB, Pyruvate:ferredoxin oxidoreductase or related 2-oxoacid:ferredoxin oxidoreductase, beta subunit (COG1013; EC 1.2.7.1): OJF2_RS11770 (WP_210420496.1, 1192 aa), OJF2_RS21310 (WP_148595567.1, 352 aa)
- PorG, Pyruvate:ferredoxin oxidoreductase or related 2-oxoacid:ferredoxin oxidoreductase, gamma subunit (COG1014; EC 1.2.7.1): OJF2_RS11770 (WP_210420496.1, 1192 aa), OJF2_RS21315 (WP_148595568.1, 651 aa)
- AcoA, TPP-dependent pyruvate or acetoin dehydrogenase subunit alpha (COG1071; EC 1.2.4.1): OJF2_RS09400 (WP_148593309.1, 335 aa), OJF2_RS25530 (WP_148596309.1, 337 aa)
- AceE, Pyruvate dehydrogenase complex, dehydrogenase (E1) component (COG2609; EC 1.2.4.1): OJF2_RS01445 (WP_168221530.1, 791 aa)
- PDC1, TPP-dependent 2-oxoacid decarboxylase, includes indolepyruvate decarboxylase (COG3961; EC 4.1.1.1): OJF2_RS07860 (WP_148592792.1, 567 aa), OJF2_RS16680 (WP_148594746.1, 557 aa)
Not found in this genome: PorD (COG1144), PflD (COG1882)
